Amino sugar and nucleotide sugar metabolism - Acanthopagrus latus (yellowfin seabream)
KEGG pathway alat00520
Organism: Acanthopagrus latus (yellowfin seabream) (Eukaryotes > Animals > Fishes > other Teleostei)
Derived from the reference map by orthology, which does not show that the pathway is active here.
Class: Metabolism > Glycan biosynthesis and metabolism

[UDP-GlcNAc biosynthesis, eukaryotes, Fru-6P => UDP-GlcNAc (module M00892, complete in this genome)]
Step 1: D-Fructose 6-phosphate => D-Glucosamine 6-phosphate. L-Glutamine + D-Fructose 6-phosphate <=> L-Glutamate + D-Glucosamine 6-phosphate (R00768, EC 2.6.1.16). Catalysed by glutamine---fructose-6-phosphate transaminase (isomerizing): gfpt2 (119007715), 119019564.
Step 2: D-Glucosamine 6-phosphate => N-Acetyl-D-glucosamine 6-phosphate. Acetyl-CoA + D-Glucosamine 6-phosphate <=> CoA + N-Acetyl-D-glucosamine 6-phosphate (R02058, EC 2.3.1.4). Catalysed by glucosamine-phosphate N-acetyltransferase: gnpnat1 (119018742).
Step 3: N-Acetyl-D-glucosamine 6-phosphate <=> N-Acetyl-alpha-D-glucosamine 1-phosphate (R08193, EC 5.4.2.3). Catalysed by phosphoacetylglucosamine mutase: pgm3 (119012474).
Step 4: N-Acetyl-alpha-D-glucosamine 1-phosphate => UDP-N-acetyl-alpha-D-glucosamine. UTP + N-Acetyl-alpha-D-glucosamine 1-phosphate <=> Diphosphate + UDP-N-acetyl-alpha-D-glucosamine (R00416, EC 2.7.7.23). Catalysed by UDP-N-acetylglucosamine/UDP-N-acetylgalactosamine diphosphorylase: uap1 (119029064), uap1l1 (119030533).

[UDP-Glc biosynthesis, Glc => UDP-Glc (module M00549, complete in this genome)]
Step 1: alpha-D-Glucose => alpha-D-Glucose 6-phosphate. ATP + alpha-D-Glucose <=> ADP + alpha-D-Glucose 6-phosphate (R01786, EC 2.7.1.1, 2.7.1.2). Catalysed by hexokinase: hkdc1 (119018798), 119018799, hk2 (119019461), 119024612, 119031006; glucokinase: gck (119019390).
Step 2: alpha-D-Glucose 6-phosphate <=> D-Glucose 1-phosphate. D-Glucose 1-phosphate <=> alpha-D-Glucose 6-phosphate (R00959, EC 5.4.2.2). Catalysed by phosphoglucomutase: 119011446, pgm1 (119029117); phosphoglucomutase / phosphopentomutase: pgm2 (119028430).
Step 3: D-Glucose 1-phosphate <=> UDP-glucose. UTP + D-Glucose 1-phosphate <=> Diphosphate + UDP-glucose (R00289, EC 2.7.7.9). Catalysed by UTP--glucose-1-phosphate uridylyltransferase: 119022212, ugp2b (119033545).

[GDP-Man biosynthesis, Man => GDP-Man (module M01015, complete in this genome)]
Step 1: D-Mannose => D-Mannose 6-phosphate. ATP + D-Mannose <=> ADP + D-Mannose 6-phosphate (R01326, EC 2.7.1.1). Catalysed by hexokinase: hkdc1, 119018799, hk2, 119024612, 119031006.
Step 2: D-Mannose 6-phosphate <=> D-Mannose 1-phosphate (R01818, EC 5.4.2.8). Catalysed by phosphomannomutase: pmm1 (119014625), pmm2 (119016682).
Step 3: D-Mannose 1-phosphate <=> GDP-mannose. GTP + D-Mannose 1-phosphate <=> Diphosphate + GDP-mannose (R00885, EC 2.7.7.13). Catalysed by mannose-1-phosphate guanylyltransferase: gmppb (119021803), gmppaa (119026364).

[UDP-Gal biosynthesis, Gal => UDP-Gal (module M00554, complete in this genome)]
Step 1: alpha-D-Galactose => alpha-D-Galactose 1-phosphate. ATP + alpha-D-Galactose <=> ADP + alpha-D-Galactose 1-phosphate (R01092, EC 2.7.1.6). Catalysed by galactokinase: galk1 (119010431).
Step 2: alpha-D-Galactose 1-phosphate <=> UDP-alpha-D-galactose. UDP-glucose + alpha-D-Galactose 1-phosphate <=> D-Glucose 1-phosphate + UDP-alpha-D-galactose (R00955, EC 2.7.7.12). Catalysed by UDPglucose--hexose-1-phosphate uridylyltransferase: galt (119029622).

[GDP-L-Fuc biosynthesis, L-Fuc => GDP-L-Fuc (module M01001, complete in this genome)]
Step 1: L-Fucose => L-Fucose 1-phosphate. ATP + L-Fucose <=> ADP + L-Fucose 1-phosphate (R03161, EC 2.7.1.52). Catalysed by fucokinase: 119024492.
Step 2: L-Fucose 1-phosphate <=> GDP-L-fucose. GTP + L-Fucose 1-phosphate <=> Diphosphate + GDP-L-fucose (R01951, EC 2.7.7.30). Catalysed by fucose-1-phosphate guanylyltransferase: fpgt (119028189).

[UDP-Xyl/L-Ara biosynthesis, UDP-Glc => UDP-Xyl => UDP-L-Ala (module M00997, partly present)]
Step 1: UDP-glucose => UDP-glucuronate. UDP-glucose + H2O + 2 NAD+ <=> UDP-glucuronate + 2 NADH + 2 H+ (R00286, EC 1.1.1.22). Catalysed by UDPglucose 6-dehydrogenase: ugdh (119018093).
Step 2: UDP-glucuronate => UDP-D-xylose. UDP-glucuronate <=> UDP-D-xylose + CO2 (R01384, EC 4.1.1.35). Catalysed by UDP-glucuronate decarboxylase: uxs1 (119026188).
Step 3: UDP-D-xylose <=> UDP-L-arabinose. Reaction R01473. No gene is listed for this step.

[Further reactions]
* N-Acetyl-alpha-D-galactosamine 1-phosphate <=> UDP-N-acetyl-D-galactosamine. UTP + N-Acetyl-alpha-D-galactosamine 1-phosphate <=> Diphosphate + UDP-N-acetyl-D-galactosamine (R10183, EC 2.7.7.83). Catalysed by UDP-N-acetylglucosamine/UDP-N-acetylgalactosamine diphosphorylase: uap1, uap1l1.
* N-Acetyl-D-glucosamine => N-Acetyl-D-glucosamine 6-phosphate. ATP + N-Acetyl-D-glucosamine <=> ADP + N-Acetyl-D-glucosamine 6-phosphate (R01201, EC 2.7.1.59). Catalysed by N-acetylglucosamine kinase: nagk (119026968).
* D-Fructose 6-phosphate <=> D-Mannose 6-phosphate. D-Mannose 6-phosphate <=> D-Fructose 6-phosphate (R00772, EC 5.3.1.8). Catalysed by mannose-6-phosphate isomerase: mpi (119024292).
* UDP-glucose <=> UDP-alpha-D-galactose (R00291, EC 5.1.3.2). Catalysed by UDP-glucose 4-epimerase: gale (119004724).
* D-Glucuronate => D-Glucuronate 1-phosphate. ATP + D-Glucuronate <=> ADP + D-Glucuronate 1-phosphate (R01476, EC 2.7.1.43). Catalysed by glucuronokinase: 119012341.
* D-Glucosamine 6-phosphate => D-Fructose 6-phosphate. D-Glucosamine 6-phosphate + H2O <=> D-Fructose 6-phosphate + Ammonia (R00765, EC 3.5.99.6). Catalysed by glucosamine-6-phosphate deaminase: 119005154, gnpda1 (119007299).
* UDP-N-acetyl-alpha-D-glucosamine => Chitin. UDP-N-acetyl-alpha-D-glucosamine + Chitin <=> UDP + Chitin (R02335, EC 2.4.1.16). Catalysed by chitin synthase: 119014311, 119014357, chs1 (119017998).
* Chitin => N-Acetyl-D-glucosamine. Chitin + H2O <=> N-Acetyl-D-glucosamine + Chitin (R01206, EC 3.2.1.14). Catalysed by chitinase: 119008050, 119021015, 119021211, 119021279, 119021654, chia.1 (119021863), 119022609, 119022983, 119023370.
* N-Acetyl-D-glucosamine <=> N-Acetyl-D-mannosamine (R01207, EC 5.1.3.8). Catalysed by N-acylglucosamine 2-epimerase: 119022820.
* N-Acetyl-D-mannosamine => N-Acetyl-D-mannosamine 6-phosphate. ATP + N-Acetyl-D-mannosamine <=> ADP + N-Acetyl-D-mannosamine 6-phosphate (R02705, EC 2.7.1.60). Catalysed by bifunctional UDP-N-acetylglucosamine 2-epimerase / N-acetylmannosamine kinase: gne (119017552).
* N-Acetyl-D-glucosamine 6-phosphate => D-Glucosamine 6-phosphate. N-Acetyl-D-glucosamine 6-phosphate + H2O <=> D-Glucosamine 6-phosphate + Acetate (R02059, EC 3.5.1.25). Catalysed by N-acetylglucosamine-6-phosphate deacetylase: amdhd2 (119013558).
* D-Glucosamine => D-Glucosamine 6-phosphate. ATP + D-Glucosamine <=> ADP + D-Glucosamine 6-phosphate (R01961, EC 2.7.1.1). Catalysed by hexokinase: hkdc1, 119018799, hk2, 119024612, 119031006.
* Chitin => Chitobiose. Chitin + H2O <=> Chitobiose + Chitin (R02334, EC 3.2.1.14). Catalysed by chitinase: 119008050, 119021015, 119021211, 119021279, 119021654, chia.1, 119022609, 119022983, 119023370.
* Chitobiose => N-Acetyl-D-glucosamine. Chitobiose + H2O <=> 2 N-Acetyl-D-glucosamine (R00022, EC 3.2.1.52). Catalysed by hexosaminidase: hexa (119024278), hexb (119029675).
* alpha-D-Glucose 6-phosphate <=> beta-D-Fructose 6-phosphate (R02740, EC 5.3.1.9). Catalysed by glucose-6-phosphate isomerase: gpib (119017515), gpia (119023823).
* alpha-D-Glucose 6-phosphate <=> D-Fructose 6-phosphate (R13199, EC 5.3.1.9). Catalysed by glucose-6-phosphate isomerase: gpib, gpia.
* D-Fructose => D-Fructose 6-phosphate. ATP + D-Fructose <=> ADP + D-Fructose 6-phosphate (R00760, EC 2.7.1.1). Catalysed by hexokinase: hkdc1, 119018799, hk2, 119024612, 119031006.
* N-Acetyl-D-galactosamine => N-Acetyl-alpha-D-galactosamine 1-phosphate. N-Acetyl-D-galactosamine + ATP <=> N-Acetyl-alpha-D-galactosamine 1-phosphate + ADP (R08967, EC 2.7.1.157). Catalysed by N-acetylgalactosamine kinase: galk2 (119025054).

[Modules complete in this genome]
* UDP-Glc biosynthesis, Glc => UDP-Glc (M00549)
* UDP-Gal biosynthesis, Gal => UDP-Gal (M00554)
* UDP-GlcNAc biosynthesis, eukaryotes, Fru-6P => UDP-GlcNAc (M00892)
* UDP-GlcNAc biosynthesis, GlcNAc => UDP-GlcNAc (M01003)
* GDP-Man biosynthesis, Man => GDP-Man (M01015)
* GDP-L-Fuc biosynthesis, L-Fuc => GDP-L-Fuc (M01001)
* GDP-Man biosynthesis, Fru-6P => GDP-Man (M01000)
